AMP biosynthesis via salvage pathway in Thetidibacter halocola

Class: Purine metabolism. Proteins placed by automatic annotation (unreviewed entries).

Sub-pathway: AMP from ADP
Step 1 of 1: adenylate kinase (EC 2.7.4.3). Genes: adk (KB874_18080, A0A8J7WFR9), adk (KB874_16285, A0A8J7WHA4)
  AMP + ATP = 2 ADP [RHEA:12973]

Sub-pathway: AMP from adenine
Step 1 of 1: adenine phosphoribosyltransferase (EC 2.4.2.7). Genes: apt (KB874_07085, A0A8J7WEH5)
  AMP + diphosphate = 5-phospho-alpha-D-ribose 1-diphosphate + adenine [RHEA:16609]
